Organism: Eragrostis curvula
Source: MapMan bin assignment (PLAZA 5.0)

Genes assigned to this bin (3):
- EJB05_18720
- EJB05_18730
- EJB05_31570

MapMan bin: Cellular respiration > glycolysis > cytosolic glycolysis > triose-phosphate isomerase
Identifier: 2.1.1.3
Parent bin: Cellular respiration > glycolysis > cytosolic glycolysis
